Rhodobacter sphaeroides 2.4.1: enzymatic reactions outside pathways, EC 2.7

Source: GCF_000012905Cyc

Reactions:
- 2 GTP => cyclic di-3',5'-guanylate + 2 diphosphate (EC 2.7.7.65; RXN0-5359)
   enzyme: diguanylate cyclase (GGDEF) domain-containing protein, encoded by RSP_6180
   enzyme: diguanylate cyclase/phosphodiesterase with PAS/PAC sensor(s), encoded by RSP_0030, RSP_3402
   enzyme: diguanylate cyclase, encoded by RSP_4018
   enzyme: diguanylate cyclase/phosphodiesterase, encoded by RSP_1063, RSP_0335
   enzyme: diguanylate cyclase/phosphodiesterase with phytochrome (GAF) sensor, encoded by bhpP (RSP_4111)
- UDP-N-acetyl-α-D-muramoyl-L-alanyl-γ-D-glutamyl-L-lysyl-D-alanine + di-trans,octa-cis-undecaprenyl phosphate <=> undecaprenyl-diphospho-N-acetylmuramoyl-L-alanyl-γ-D-glutamyl-L-lysyl- D-alanine + UMP (EC 2.7.8.13; RXN-11347)
   enzyme: Phospho-N-acetylmuramoyl-pentapeptide- transferase, encoded by mraY (RSP_2101)
- a PII protein + UTP <=> a uridylylated PII protein + diphosphate (EC 2.7.7.59; URITRANS-RXN)
   enzyme: UTP--GlnB (protein PII) uridylyltransferase, GlnD, encoded by glnD (RSP_1811)
- an apo-AsbD acyl-carrier protein + coenzyme A <=> adenosine 3',5'-bisphosphate + a holo-[AsbD acyl-carrier protein] + H+ (EC 2.7.8.7; RXN-10674)
   enzyme: 4'-phosphopantetheinyl transferase, encoded by RSP_1673
- phosphoenolpyruvate + dADP + H+ => pyruvate + dATP (EC 2.7.1.40; RXN-14192)
   enzyme: pyruvate kinase, encoded by RSP_1848, pykA (RSP_1766)
- H+ + α-D-mannose 1-phosphate + GDP <=> GDP-α-D-mannose + phosphate (EC 2.7.7.22; MANNPGUANYLTRANGDP-RXN)
   enzyme: mannose-6-phosphate isomerase / mannose-1-phosphate guanylyltransferase, encoded by xanB (RSP_0834)
   enzyme: mannose-1-phosphate guanylyltransferase (GDP), encoded by xanB (RSP_4053)
- pyruvate + phosphate + ATP <=> H+ + phosphoenolpyruvate + AMP + diphosphate (EC 2.7.9.1; PYRUVATEORTHOPHOSPHATE-DIKINASE-RXN)
   enzyme: pyruvate phosphate dikinase, encoded by ppdK (RSP_1859)
- an apo-[VibB aryl-carrier protein] + coenzyme A <=> a holo-[VibB aryl-carrier protein] + adenosine 3',5'-bisphosphate + H+ (EC 2.7.8.7; RXN-10994)
   enzyme: 4'-phosphopantetheinyl transferase, encoded by RSP_1673
- a [protein]-L-histidine + ATP => a [protein]-N-phospho-L-histidine + ADP + H+ (EC 2.7.13.3; 2.7.13.3-RXN)
   enzyme: multisensor hybrid histidine kinase, encoded by RSP_0454
   enzyme: Osmosensitive K+ channel histidine kinase, encoded by kdpD (RSP_1268)
   enzyme: sensor histidine kinase, encoded by RSP_1611
   enzyme: Nitrogen regulation protein, NtrY, Signal transduction histidine kinase, encoded by ntrY (RSP_2839)
   enzyme: Nitrogen regulation protein, NtrB signal transduction histidine kinase, encoded by ntrB (RSP_2837)
   enzyme: Chemotaxis histidine protein kinase, CheA1, encoded by cheA1 (RSP_2436)
   enzyme: putative two-component sensor histidine kinase, encoded by phoR (RSP_2915)
   enzyme: periplasmic sensor signal transduction histidine kinase, encoded by RSP_3975, RSP_3431, RSP_3086
   enzyme: signal transduction kinase protein, encoded by RSP_0203
   enzyme: PAS/PAC sensor signal transduction histidine kinase, encoded by dctS (RSP_0909)
   enzyme: PAS/PAC sensor hybrid histidine kinase, encoded by RSP_0512
   enzyme: signal transduction histidine kinase, encoded by gfdS (RSP_2880)
   enzyme: Chemotaxis histidine protein kinase, CheA4, encoded by cheA4 (RSP_0049)
   enzyme: Chemotaxis histidine protein kinase, encoded by cheA2 (RSP_1584)
   enzyme: Sensor Histidine kinase, encoded by RSP_2129
   enzyme: Chemotaxis histidine protein kinase, CheA3, encoded by cheA3 (RSP_0042)
- ATP + a [protein]-L-tyrosine => ADP + a [protein]-L-tyrosine phosphate + H+ (EC 2.7.10.1, 2.7.10.2, 2.7.12.1; 2.7.10.1-RXN)
   enzyme: acetyltransferase, encoded by RSP_4084
   enzyme: putative succinoglycan biosynthesis transport protein ExoP, encoded by exoP (RSP_2561)
- an insertion sequence element IS30 <=> an insertion sequence IS30 with integrated transposon (EC 2.7.7; RXN0-5131)
   enzyme: putative transposase, ISRm14, encoded by RSP_4178
   enzyme: Transposase and inactivated derivatives, encoded by RSP_7390
   enzyme: Transposase, encoded by RSP_2291
   enzyme: putative transposase, encoded by RSP_2865, RSP_3012
- a kanamycin + ATP => a kanamycin 3'-phosphate + ADP + H+ (EC 2.7.1.95; KANAMYCIN-KINASE-RXN)
   enzyme: aminoglycoside phosphotransferase, encoded by RSP_1523
- H2O + selenide + ATP <=> selenophosphate + phosphate + AMP (EC 2.7.9.3; 2.7.9.3-RXN)
   enzyme: selenophosphate synthase, encoded by selD (RSP_3716)
- a 2'-deoxyribonucleoside 5'-triphosphate + a deoxyribonucleic acid => diphosphate + a deoxyribonucleic acid (EC 2.7.7.7; DNA-DIRECTED-DNA-POLYMERASE-RXN)
   enzyme: DNA polymerase III, beta subunit, encoded by RSP_1343
   enzyme: DNA polymerase I, encoded by RSP_1028
   enzyme: putative exonuclease, encoded by RSP_0572
   enzyme: DNA polymerase III, delta subunit, encoded by RSP_0838
   enzyme: putative uracil-DNA glycosylase, encoded by RSP_2232
   enzyme: DNA polymerase III, chi subunit, encoded by RSP_2898
   enzyme: DNA polymerase III, delta prime subunit, encoded by RSP_0674
   enzyme: DNA polymerase III subunits gamma and tau, encoded by dnaX (RSP_0710)
   enzyme: uracil-DNA glycosylase, family 4, encoded by RSP_1001
   enzyme: DNA polymerase IV, encoded by RSP_1400
   enzyme: putative DNA polymerase III, epsilon subunit-related 3'-5' exonuclease, encoded by dnaQ (RSP_1236)
   enzyme: DNA polymerase III, alpha subunit, encoded by dnaE (RSP_3553), DnaE (RSP_1123)
- an apo-[EntF L-seryl-carrier protein] + coenzyme A <=> a holo-[EntF L-seryl-carrier protein] + adenosine 3',5'-bisphosphate + H+ (EC 2.7.8.7; RXN-15889)
   enzyme: 4'-phosphopantetheinyl transferase, encoded by RSP_1673
- a purine ribonucleoside 5'-triphosphate + adenosylcobinamide => adenosyl-cobinamide phosphate + a purine ribonucleoside 5'-diphosphate + H+ (EC 2.7.1.156; 2.7.1.156-RXN)
   enzyme: adenosylcobinamide kinase/adenosylcobinamide phosphate guanyltransferase, encoded by RSP_0602
- ATP + long chain polyphosphate <=> ADP + long chain polyphosphate (EC 2.7.4.1; POLYPHOSPHATE-KINASE-RXN)
   enzyme: polyphosphate kinase, encoded by RSP_0781
   enzyme: putative inorganic polyphosphate/ATP-NAD kinase, encoded by ppnk (RSP_0825)
- phosphoenolpyruvate + an [HPr]-L-histidine => pyruvate + an [HPr protein]-Nπ-phospho-L-histidine (EC 2.7.3.9; 2.7.3.9-RXN)
   enzyme: phosphoenolpyruvate-protein phosphotransferase, PtsI(Ntr), encoded by ptsI (RSP_1850)
   enzyme: Multi-component fructose specific PTS system protein, (PtsI, Hpr, and IIA domains), encoded by fruB (RSP_1786)
- an apo-[2,3-dihydroxybenzoyl-carrier protein] + coenzyme A => a holo-[2,3-dihydroxybenzoyl-carrier protein] + adenosine 3',5'-bisphosphate + H+ (EC 2.7.8.7; ENTDB-RXN)
   enzyme: 4'-phosphopantetheinyl transferase, encoded by RSP_1673
- 2-amino-6-[1-hydroxyethyl]-7-methyl-7,8-dihydropterin + ATP <=> [1-(2-amino-7-methyl-4-oxo-7,8-dihydro-3H-pteridin-6-yl)]ethyl diphosphate + AMP + H+ (EC 2.7.6.3; RXN-15733)
   enzyme: 2-amino-4-hydroxy-6- hydroxymethyldihydropteridine pyrophosphokinase, encoded by FolK (RSP_1668)
- a single stranded DNA + n ribonucleoside triphosphate => ssDNA/pppN(pN)n-1 hybrid + n-1 diphosphate (EC 2.7.7.101, 2.7.7.102; RXN0-5021)
   enzyme: DNA primase, encoded by dnaG (RSP_0397)
- a nucleoside triphosphate + a ribonucleic acid <=> diphosphate + a ribonucleic acid (EC 2.7.7.6; DNA-DIRECTED-RNA-POLYMERASE-RXN)
   enzyme: DNA-directed RNA polymerase subunit omega, encoded by rpoZ (RSP_1669)
   enzyme: DNA-directed RNA polymerase subunit alpha, encoded by rpoA (RSP_1739)
   enzyme: DNA-directed RNA polymerase beta, encoded by rpoC (RSP_1712) + rpoB (RSP_1699)
- phosphoenolpyruvate + GDP + H+ => pyruvate + GTP (EC 2.7.1.40; RXN-14117)
   enzyme: pyruvate kinase, encoded by RSP_1848, pykA (RSP_1766)
- phosphoenolpyruvate + dGDP + H+ => pyruvate + dGTP (EC 2.7.1.40; RXN-14207)
   enzyme: pyruvate kinase, encoded by pykA (RSP_1766), RSP_1848
- a ribonucleic acid + phosphate <=> a ribonucleic acid + a nucleoside diphosphate (EC 2.7.7.56; TRNA-NUCLEOTIDYLTRANSFERASE-RXN)
   enzyme: RNAse PH, encoded by rph (RSP_1221)
- an apo [peptidyl-carrier protein] + coenzyme A => adenosine 3',5'-bisphosphate + a holo [peptidyl-carrier protein] + H+ (EC 2.7.8.7; RXN-19477)
   enzyme: 4'-phosphopantetheinyl transferase, encoded by RSP_1673
- ATP + D-sedoheptulose => ADP + D-sedoheptulose 1-phosphate + H+ (EC 2.7.1.4; RXN-19915)
   enzyme: fructokinase, encoded by RSP_0986
   enzyme: putative Fructokinase, encoded by RSP_2257
- UDP-N-acetyl-α-D-muramoyl-L-alanyl-γ-D-glutamyl-L-lysyl-D-alanyl-D-alanine + di-trans,octa-cis-undecaprenyl phosphate <=> undecaprenyl-diphospho-N-acetylmuramoyl-L-alanyl-γ-D-glutamyl-L-lysyl- D-alanyl-D-alanine + UMP (EC 2.7.8.13; RXN-8975)
   enzyme: Phospho-N-acetylmuramoyl-pentapeptide- transferase, encoded by mraY (RSP_2101)
- MoO2-molybdopterin cofactor + ATP + H+ => adenylyl molybdenum cofactor + diphosphate (EC 2.7.7.77; RXN-16427)
   enzyme: molybdenum cofactor guanylyltransferase, encoded by mobA (RSP_0738)
- H+ + sulfate + ATP <=> adenosine 5'-phosphosulfate + diphosphate (EC 2.7.7.4; SULFATE-ADENYLYLTRANS-RXN)
   enzyme: sulfate adenylyltransferase, encoded by sopT (RSP_1575)
- roseoflavin + ATP => roseoflavin 5'-phosphate + ADP + H+ (EC 2.7.1.26; RXN-18510)
   enzyme: FMN adenylyltransferase; riboflavin kinase, encoded by ribF (RSP_2304)
- a single-stranded RNA + phosphate <=> a single-stranded RNA + a nucleoside diphosphate (EC 2.7.7.8; 2.7.7.8-RXN)
   enzyme: polyribonucleotide nucleotidyltransferase, encoded by Pnp (RSP_1112)
- H+ + α-D-galactose 1-phosphate + UTP <=> UDP-α-D-galactose + diphosphate (EC 2.7.7.10, 2.7.7.64; UTPHEXPURIDYLYLTRANS-RXN)
   enzyme: UDP-glucose pyrophosphorylase, encoded by ugpG (RSP_2565), galU (RSP_1159)
- an apo-[aryl-carrier protein] + coenzyme A => adenosine 3',5'-bisphosphate + a holo-[aryl-carrier protein] + H+ (EC 2.7.8.7; RXN-19493)
   enzyme: 4'-phosphopantetheinyl transferase, encoded by RSP_1673
- UDP-α-D-galactose + di-trans,octa-cis-undecaprenyl phosphate <=> α-D-galactosyl-diphosphoundecaprenol + UMP (EC 2.7.8.6; 2.7.8.6-RXN)
   enzyme: exopolysaccharide production protein exoY, encoded by exoY (RSP_2547)
- a [glutamine-synthetase]-L-tyrosine + ATP <=> a [glutamine synthetase]-O4-(5'-adenylyl)-L-tyrosine + diphosphate (EC 2.7.7.42; GSADENYLATION-RXN)
   enzyme: Glutamate-ammonia-ligase adenylyltransferase, encoded by glnE (RSP_2643)
- CTP + a 1-acyl-2-arachidonoyl-sn-glycerol 3-phosphate + H+ => a CDP-1-acyl-2-arachidonoyl-glycerol + diphosphate (EC 2.7.7.41; RXN-20524)
   enzyme: Phosphatidate cytidylyltransferase, encoded by cdsA (RSP_2708)
- CTP + a 2,3,4-saturated 1,2-diacyl-sn-glycerol 3-phosphate + H+ => diphosphate + a CDP-2,3,4-saturated-diacylglycerol (EC 2.7.7.41; RXN0-5515)
   enzyme: Phosphatidate cytidylyltransferase, encoded by cdsA (RSP_2708)
- a [protein]-(L-serine/L-threonine) + ATP <=> a [protein] (L-serine/L-threonine) phosphate + ADP + H+ (EC 2.7.11.13, 2.7.11.17, 2.7.11.21, 2.7.11.22; PROTEIN-KINASE-RXN)
   enzyme: serine/threonine protein kinase, encoded by RSP_3129, RSP_3475, RSP_3134
   enzyme: putative anti-sigma regulatory kinase, encoded by RSP_1500
- a D-hexose + ATP => D-hexose 6-phosphate + ADP + H+ (EC 2.7.1.1; HEXOKINASE-RXN)
   enzyme: putative glucokinase, encoded by glk (RSP_2875)
- a 2'-deoxyribonucleoside 5'-triphosphate + a deoxyribonucleic acid => a deoxyribonucleic acid + 2 phosphate (EC 2.7.7.7; RXN-20927)
   enzyme: uracil-DNA glycosylase, family 4, encoded by RSP_1001
   enzyme: DNA polymerase IV, encoded by RSP_1400
   enzyme: DNA polymerase III, delta subunit, encoded by RSP_0838
   enzyme: putative uracil-DNA glycosylase, encoded by RSP_2232
   enzyme: DNA polymerase III, chi subunit, encoded by RSP_2898
   enzyme: DNA polymerase III, delta prime subunit, encoded by RSP_0674
   enzyme: putative exonuclease, encoded by RSP_0572
   enzyme: DNA polymerase III subunits gamma and tau, encoded by dnaX (RSP_0710)
   enzyme: DNA polymerase I, encoded by RSP_1028
   enzyme: DNA polymerase III, alpha subunit, encoded by DnaE (RSP_1123), dnaE (RSP_3553)
   enzyme: putative DNA polymerase III, epsilon subunit-related 3'-5' exonuclease, encoded by dnaQ (RSP_1236)
   enzyme: DNA polymerase III, beta subunit, encoded by RSP_1343
- H+ + α-D-glucopyranose 1-phosphate + CTP <=> CDP-α-D-glucose + diphosphate (EC 2.7.7.33; 2.7.7.33-RXN)
   enzyme: putative glucose-1-phosphate cytidylyltransferase, encoded by RSP_1538
- ATP + a ribonucleic acid => diphosphate + a ribonucleic acid (EC 2.7.7.19; POLYNUCLEOTIDE-ADENYLYLTRANSFERASE-RXN)
   enzyme: Poly A polymerase family protein, encoded by RSP_1205
- an apo-[LYS2 L-2-aminoadipyl-carrier-protein] + coenzyme A => adenosine 3',5'-bisphosphate + a holo-[LYS2 L-2-aminoadipyl-carrier-protein] + H+ (EC 2.7.8.7; RXN-16759)
   enzyme: 4'-phosphopantetheinyl transferase, encoded by RSP_1673
- D-ribofuranose + ATP => D-ribofuranose 5-phosphate + ADP + H+ (EC 2.7.1.15; RIBOKIN-RXN)
   enzyme: putative RbsK, Carbohydrate kinase, ribokinase family, encoded by rbsK (RSP_1216)
   enzyme: Carbohydrate kinase, PfkB/Ribokinase, encoded by RSP_3692
   enzyme: Carbohydrate kinase, PfkB family, encoded by RSP_3738
- adenosylcobinamide + GTP => adenosyl-cobinamide phosphate + GDP + H+ (EC 2.7.1.156; RXN-14063)
   enzyme: adenosylcobinamide kinase/adenosylcobinamide phosphate guanyltransferase, encoded by RSP_0602
- an [amino-group carrier protein]-C-terminal-γ-(L-glutamyl)-L-glutamate + ATP <=> an [amino-group carrier protein]-C-terminal-γ-(5-phospho-L-glutamyl)-L-glutamate + ADP (EC 2.7.2.8; RXN-15005)
   enzyme: acetylglutamate kinase, encoded by argB (RSP_1068)
- ATP + a 1,2-diacyl-sn-glycerol => H+ + a phosphatidate + ADP (EC 2.7.1.107; DIACYLGLYKIN-RXN)
   enzyme: diacylglycerol kinase, encoded by dgkA (RSP_3087)
- choline + ATP <=> H+ + phosphocholine + ADP (EC 2.7.1.32; CHOLINE-KINASE-RXN)
   enzyme: putative choline kinase, encoded by RSP_1457
- roseoflavin 5'-phosphate + ATP + H+ => roseoflavin adenine dinucleotide + diphosphate (EC 2.7.7.2; RXN-18511)
   enzyme: FMN adenylyltransferase; riboflavin kinase, encoded by ribF (RSP_2304)
